L-leucine biosynthesis in Paraburkholderia sartisoli

Class: Amino-acid biosynthesis. Proteins placed by automatic annotation (unreviewed entries).

Sub-pathway: L-leucine from 3-methyl-2-oxobutanoate
Step 1 of 4: 2-isopropylmalate synthase (EC 2.3.3.13). Genes: leuA (SAMN05192564_101199, A0A1H3YA28), leuA (SAMN05192564_10247, A0A1H4C019)
  3-methyl-2-oxobutanoate + acetyl-CoA + H2O = (2S)-2-isopropylmalate + CoA + H(+) [RHEA:21524]
Step 2 of 4: 3-isopropylmalate dehydratase (EC 4.2.1.33). Genes: leuC (SAMN05192564_101970, A0A1H4A0B9), leuD (SAMN05192564_101971, A0A1H4A105), leuD (SAMN05192564_108212, A0A1H4HEY0), leuC (SAMN05192564_108214, A0A1H4HFJ7)
  (2R,3S)-3-isopropylmalate = (2S)-2-isopropylmalate [RHEA:32287]
Step 3 of 4: 3-isopropylmalate dehydrogenase (EC 1.1.1.85). Genes: leuB (SAMN05192564_108211, A0A1H4HEU1)
  (2R,3S)-3-isopropylmalate + NAD(+) = 4-methyl-2-oxopentanoate + CO2 + NADH [RHEA:32271]
Step 4 of 4: branched-chain-amino-acid transaminase (EC 2.6.1.42). Genes: ilvE (SAMN05192564_101370, A0A1H3YNS3)
  L-valine + 2-oxoglutarate = 3-methyl-2-oxobutanoate + L-glutamate [RHEA:24813]
  L-isoleucine + 2-oxoglutarate = (S)-3-methyl-2-oxopentanoate + L-glutamate [RHEA:24801]
  L-leucine + 2-oxoglutarate = 4-methyl-2-oxopentanoate + L-glutamate [RHEA:18321]
